# Protein translocation > mitochondrion > inner mitochondrion membrane Tat translocation system

Organism: Spirodela polyrhiza
Source: MapMan bin assignment (MapMan store resource 545)

Protein translocation > mitochondrion > inner mitochondrion membrane Tat translocation system > dual-targeted component TatA (1):
spipo9g0009000

Protein translocation > mitochondrion > inner mitochondrion membrane Tat translocation system > component mtTatB (1):
spipo24g0013800

Protein translocation > mitochondrion > inner mitochondrion membrane Tat translocation system > component mtTatC (1):
yp_006280927.1

Identifier: 23.2.6
Parent bin: Protein translocation > mitochondrion
Child terms with annotated genes: Protein translocation > mitochondrion > inner mitochondrion membrane Tat translocation system > dual-targeted component TatA (1); Protein translocation > mitochondrion > inner mitochondrion membrane Tat translocation system > component mtTatB (1); Protein translocation > mitochondrion > inner mitochondrion membrane Tat translocation system > component mtTatC (1)
